Organism: Pelodiscus sinensis. Proteins placed by automatic annotation (unreviewed entries).

Sub-pathway: L-kynurenine from L-tryptophan
Step 1 of 2: tryptophan 2,3-dioxygenase (EC 1.13.11.11). Genes: TDO2 (K7FP90)
  L-tryptophan + O2 = N-formyl-L-kynurenine [RHEA:24536]

Pathway: L-tryptophan degradation via kynurenine pathway (amino-acid degradation) in Pelodiscus sinensis.
